Organism: Deinococcus ficus. Proteins placed by automatic annotation (unreviewed entries).

Other members. Genes: DFI_10835 (A0A221SXR2)

Pathway: L-methionine biosynthesis via salvage pathway (amino-acid biosynthesis) in Deinococcus ficus.
